Atrazine degradation - Pseudomonas cucumis
KEGG pathway pcuc00791
Organism: Pseudomonas cucumis (Prokaryotes > Bacteria > other Gammaproteobacteria > Pseudomonas)
Genes are placed on KEGG's reference pathway by orthology. The organism may not use every step.
Only part of this genome's gene assignments is listed here.
Class: Metabolism > Xenobiotics biodegradation and metabolism

## Reactions
- Urea => CO2. Urea + H2O <=> CO2 + 2 Ammonia (R00131, EC 3.5.1.5). Catalysed by urease subunit alpha: ureC (PSH97_02765); urease subunit beta: PSH97_02770; urease subunit gamma: ureA (PSH97_02785).
- Urea => Urea-1-carboxylate. ATP + Urea + HCO3- <=> ADP + Orthophosphate + Urea-1-carboxylate (R00774, EC 6.3.4.6). Catalysed by urea/guanidine carboxylase: uca (PSH97_06440).
- Urea-1-carboxylate => CO2. Urea-1-carboxylate + H2O <=> 2 CO2 + 2 Ammonia (R00005, EC 3.5.1.54). Catalysed by allophanate hydrolase: atzF (PSH97_06435).
- Urea => HCO3-. Urea + 2 H2O <=> HCO3- + 2 Ammonia (R13420, EC 3.5.1.5). Catalysed by urease subunit alpha: ureC; urease subunit beta: PSH97_02770; urease subunit gamma: ureA.
- ATP + Guanidine + HCO3- <=> ADP + Orthophosphate + Carboxyguanidine (R13626, EC 6.3.4.26). Catalysed by urea/guanidine carboxylase: uca.
- Carboxyguanidine + H2O <=> Urea-1-carboxylate + Ammonia (R13628, EC 3.5.1.140). Catalysed by carboxyguanidine deiminase: PSH97_06450; carboxyguanidine deiminase: PSH97_06445.
